Serotonin receptor 2 and ELK-SRF/GATA4 signaling (part 2 of 2)
Organism: Danio rerio. WikiPathways WP732.
This pathway was inferred from Homo sapiens pathway WP732.gpml (WP732_r137461) with a 90.0% conversion rate.
Classified as: serotonin signaling pathway; neuron

- map2k1 is required for mapk1 (Prot Modification MAP2K1 --+> MAPK1; PMID 9891015, 15805288)
- map2k1 is required for mapk3 (Prot Modification MAP2K1 --+> MAPK3; PMID 15657416, 9724043)
- RASGRF1 -> RAS (nras, hrasb, kras) (Direct Regulation RASGRF1 --+> Ras; 8717044 (CellLineName: COS-7) These results demonstrate a G-protein-coupled mechanism for Ras activation, mediated by p140 Ras-GRF. 8700529 (CellLineName: CHO) Transient expression of CDC25Mm in CHO cells activates Ras. 14749369 Furthermore, we have recently demonstrated that the ability of RasGRF1 to activate Ras is regulated by the Rho family GTPase Cdc42, by a mechanism that entails the translocation of RasGRF1 to the cell particulate fraction ( 3 , 4 ). (Tissue: blood, CellType: b cell) Phosphorylation of RasGRP3 by PKC may be critical to modulate its association with Ras at the plasma membrane and the subsequent activation of the ERK MAPK cascade. 1447167 As a consequence, the CDC25Mm induces a rapid formation of the biologically active Ras.GTP complex. 8626650 Here we report that mutations within the switch 2 domain of Ras (residues 62-69) inhibit activation of Ras by the mammalian GEFs, Sos1, and GRF/CDC25Mm.; PMID 8717044, 8700529, 14749369, 1447167, 8626650)
- htr2cl1 is required for gnaq (dashed line; Regulation HTR2C --+> GNAQ; 12181434 (CellLineName: ht) The stimulation of Gq/11 and Gi3 induced by 5-HT and Ro600175 was blocked by SB242,084, a selective h 5-HT2C antagonist (Fig. 3 , A and B).; PMID 12181434)
- htr2ab -> gnaq (Direct Regulation HTR2A --+> GNAQ; 9439849 (Organ: hypothalamic, Tissue: cortex) These results suggest that fluoxetine gradually increases the G-protein coupling of 5-HT2A/2C receptors without altering the levels of Gq- or G11-proteins. 12721328 (Organ: hypothalamic, Tissue: cortex, CellType: neural) These fluoxetine-induced changes in 5-HT2A receptor signaling occur without changing the levels of Galphaq or RGS4 proteins.; PMID 9439849, 12721328)

Gene products (19): itpr1a, nras, hrasb, raf1a, elk1, mapk1, htr2cl1, mapkapk2a, mapk3, htr2ab, gata4, map2k2a, rasgrf1, map2k1, htr2b, kras, elk4, gnaq, srfb

Small molecules: Calcium, Serotonin, 1,4,5-Insp3

Diagram labels: Legend; Binding; Promoter binding; Synthesis; Direct regulation; Indirect regulation; Protein modification; Protein; Receptor; Metabolite; Functional protein class
Notes on components:
- itpr1a: inositol 1,4,5-triphosphate receptor 1
- raf1a: v-raf-leukemia viral oncogene 1
- elk1: ELK1, member of ETS oncogene family
- mapk1: mitogen activated protein kinase 1
- htr2cl1: 5-hydroxytryptamine (serotonin) receptor 2C
- mapkapk2a: MAP kinase-activated protein kinase 2
- mapk3: mitogen activated protein kinase 3
- htr2ab: 5-hydroxytryptamine (serotonin) receptor 2A
- gata4: GATA-binding protein 4/5/6
- PLC: phospholipase C group
- map2k2a: mitogen activated protein kinase kinase 2
- RASGRF1: RAS protein-specific guanine nucleotide-releasing factor 1
- map2k1: mitogen activated protein kinase kinase 1
- RASGRP1: RAS guanyl releasing protein 1
- htr2b: 5-hydroxytryptamine (serotonin) receptor 2B
- elk4: ETS domain-containing protein Elk-4 (SRF accessory protein 1)
- gnaq: guanine nucleotide binding protein, alpha q polypeptide
- srfb: serum response factor
References:
- Mochizuki N et al. (2000) Crk activation of JNK via C3G and R-Ras. J Biol Chem. PMID 10777559
- Suttles J et al. (1999) CD40 signaling of monocyte inflammatory cytokine synthesis through an ERK1/2-dependent pathway. A target of interleukin (il)-4 and il-10 anti-inflammatory action. J Biol Chem. PMID 10026206
- Caloca MJ et al. (2003) Exchange factors of the RasGRP family mediate Ras activation in the Golgi. J Biol Chem. PMID 12782630
- Bayguinov O et al. (2001) Muscarinic stimulation increases basal Ca(2+) and inhibits spontaneous Ca(2+) transients in murine colonic myocytes. Am J Physiol Cell Physiol. PMID 11171588
- Morgan MA et al. (2001) Cell-cycle-dependent activation of mitogen-activated protein kinase kinase (MEK-1/2) in myeloid leukemia cell lines and induction of growth inhibition and apoptosis by inhibitors of RAS signaling. Blood. PMID 11238126
- Yu YL et al. (2005) MAPK-mediated phosphorylation of GATA-1 promotes Bcl-XL expression and cell survival. J Biol Chem. PMID 15967790
- Rambaratsingh RA et al. (2003) RasGRP1 represents a novel non-protein kinase C phorbol ester signaling pathway in mouse epidermal keratinocytes. J Biol Chem. PMID 14532295
- Venkatasubbarao K et al. (2005) Farnesyl transferase inhibitor (R115777)-induced inhibition of STAT3(Tyr705) phosphorylation in human pancreatic cancer cell lines require extracellular signal-regulated kinases. Cancer Res. PMID 15805288
- Mo Y et al. (2001) Crystal structure of a ternary SAP-1/SRF/c-fos SRE DNA complex. J Mol Biol. PMID 11846562
- Waas WF et al. (2002) Transient protein-protein interactions and a random-ordered kinetic mechanism for the phosphorylation of a transcription factor by extracellular-regulated protein kinase 2. J Biol Chem. PMID 11812784
- Buchsbaum R et al. (1996) The N-terminal pleckstrin, coiled-coil, and IQ domains of the exchange factor Ras-GRF act cooperatively to facilitate activation by calcium. Mol Cell Biol. PMID 8756648
- Quilliam LA et al. (1996) Involvement of the switch 2 domain of Ras in its interaction with guanine nucleotide exchange factors. J Biol Chem. PMID 8626650
- Brunet A et al. (1999) Nuclear translocation of p42/p44 mitogen-activated protein kinase is required for growth factor-induced gene expression and cell cycle entry. EMBO J. PMID 9927426
- Toki S et al. (2001) Guanine nucleotide exchange factors CalDAG-GEFI and CalDAG-GEFII are colocalized in striatal projection neurons. J Comp Neurol. PMID 11503142
- Suzaki Y et al. (2002) Hydrogen peroxide stimulates c-Src-mediated big mitogen-activated protein kinase 1 (BMK1) and the MEF2C signaling pathway in PC12 cells: potential role in cell survival following oxidative insults. J Biol Chem. PMID 11782488
- Krump E et al. (1997) Chemotactic peptide N-formyl-met-leu-phe activation of p38 mitogen-activated protein kinase (MAPK) and MAPK-activated protein kinase-2 in human neutrophils. J Biol Chem. PMID 8995385
- Imada-Shirakata Y et al. (1997) Serotonin activates electrolyte transport via 5-HT2A receptor in rat colonic crypt cells. Biochem Biophys Res Commun. PMID 9016798
- Yang M et al. (2002) Multiple Trp isoforms implicated in capacitative calcium entry are expressed in human pregnant myometrium and myometrial cells. Biol Reprod. PMID 12193412
- Vasilevskaya IA et al. (1999) Effects of geldanamycin on signaling through activator-protein 1 in hypoxic HT29 human colon adenocarcinoma cells. Cancer Res. PMID 10463587
- Hassler M et al. (2001) The B-box dominates SAP-1-SRF interactions in the structure of the ternary complex. EMBO J. PMID 11406578
- Nonner D et al. (2000) Brief exposure to neurotrophins produces a calcium-dependent increase in choline acetyltransferase activity in cultured rat septal neurons. J Neurochem. PMID 10693929
- New L et al. (2003) Regulation of PRAK subcellular location by p38 MAP kinases. Mol Biol Cell. PMID 12808055
- Mikoshiba K (2002) [IP3 receptor, a Ca2+ oscilator--role of IP3 receptor in development and neural plasticity] Nippon Yakurigaku Zasshi. PMID 12491767
- Ben-Levy R et al. (1995) Identification of novel phosphorylation sites required for activation of MAPKAP kinase-2. EMBO J. PMID 8846784
- Bandyopadhyay G et al. (2001) Glucose activates protein kinase C-zeta /lambda through proline-rich tyrosine kinase-2, extracellular signal-regulated kinase, and phospholipase D: a novel mechanism for activating glucose transporter translocation. J Biol Chem. PMID 11463795
- Purcell NH et al. (2004) Extracellular signal-regulated kinase 2 interacts with and is negatively regulated by the LIM-only protein FHL2 in cardiomyocytes. Mol Cell Biol. PMID 14729955
- Mott HR et al. (1996) The solution structure of the Raf-1 cysteine-rich domain: a novel ras and phospholipid binding site. Proc Natl Acad Sci U S A. PMID 8710867
- Bai Y et al. (2004) Crucial role of phospholipase Cepsilon in chemical carcinogen-induced skin tumor development. Cancer Res. PMID 15604236
- Nebigil CG et al. (2003) Overexpression of the serotonin 5-HT2B receptor in heart leads to abnormal mitochondrial function and cardiac hypertrophy. Circulation. PMID 12810613
- Piera MJ et al. (1995) Lack of efficacy of 5-HT2A receptor antagonists to reduce brain damage after 3 minutes of transient global cerebral ischaemia in gerbils. Fundam Clin Pharmacol. PMID 8808177
- Enarsson M et al. (2002) Extracellular signal-regulated protein kinase signaling is uncoupled from initial differentiation of central nervous system stem cells to neurons. Mol Cancer Res. PMID 12496361
- Shi CS et al. (1999) TNF-mediated activation of the stress-activated protein kinase pathway: TNF receptor-associated factor 2 recruits and activates germinal center kinase related. J Immunol. PMID 10477597
- Felix JA et al. (1998) Mechanical stimulation initiates intercellular Ca2+ signaling in intact tracheal epithelium maintained under normal gravity and simulated microgravity. Am J Respir Cell Mol Biol. PMID 9569230
- Budnik LT et al. (2003) Lysophosphatidic acid signals through mitogen-activated protein kinase-extracellular signal regulated kinase in ovarian theca cells expressing the LPA1/edg2-receptor: involvement of a nonclassical pathway? Mol Endocrinol. PMID 12730329
- Engel K et al. (1995) Constitutive activation of mitogen-activated protein kinase-activated protein kinase 2 by mutation of phosphorylation sites and an A-helix motif. J Biol Chem. PMID 7592979
- Lum H et al. (2001) Oxidant stress and endothelial cell dysfunction. Am J Physiol Cell Physiol. PMID 11245588
- Pikkarainen S et al. (2003) Endothelin-1-specific activation of B-type natriuretic peptide gene via p38 mitogen-activated protein kinase and nuclear ETS factors. J Biol Chem. PMID 12446726
- Deszo EL et al. (2001) CD45 negatively regulates monocytic cell differentiation by inhibiting phorbol 12-myristate 13-acetate-dependent activation and tyrosine phosphorylation of protein kinase Cdelta. J Biol Chem. PMID 11124968
- Arozarena I et al. (2004) Activation of H-Ras in the endoplasmic reticulum by the RasGRF family guanine nucleotide exchange factors. Mol Cell Biol. PMID 14749369
- Yuryev A et al. (1998) The RAF family: an expanding network of post-translational controls and protein-protein interactions. Cell Res. PMID 9669024
- Zhong XP et al. (2002) Regulation of T cell receptor-induced activation of the Ras-ERK pathway by diacylglycerol kinase zeta. J Biol Chem. PMID 12070163
- Ebinu JO et al. (2000) RasGRP links T-cell receptor signaling to Ras. Blood. PMID 10807788
- Coxon PY et al. (2003) MAPK-activated protein kinase-2 participates in p38 MAPK-dependent and ERK-dependent functions in human neutrophils. Cell Signal. PMID 14499342
- Garcأƒآƒأ‚آ¯أƒآ‚أ‚آ؟أƒآ‚أ‚آ½a KD et al. (2004) Immunolocalization of type 2 inositol 1,4,5-trisphosphate receptors in cardiac myocytes from newborn mice. Am J Physiol Cell Physiol. PMID 15201137
- Schoenbaum G et al. (1999) Neural encoding in orbitofrontal cortex and basolateral amygdala during olfactory discrimination learning. J Neurosci. PMID 10024371
- Goppelt-Struebe M et al. (1997) Mechanisms of serotonin-induced Ca2+ responses in mesangial cells. Naunyn Schmiedebergs Arch Pharmacol. PMID 9272731
- Gosmanov AR et al. (2002) Duality of G protein-coupled mechanisms for beta-adrenergic activation of NKCC activity in skeletal muscle. Am J Physiol Cell Physiol. PMID 12225966
- Tao J et al. (1996) Stimulation of stress-activated protein kinase and p38 HOG1 kinase in murine keratinocytes following photodynamic therapy with benzoporphyrin derivative. J Biol Chem. PMID 8900202
- Yung Y et al. (2001) Altered regulation of ERK1b by MEK1 and PTP-SL and modified Elk1 phosphorylation by ERK1b are caused by abrogation of the regulatory C-terminal sequence of ERKs. J Biol Chem. PMID 11463794
- Heidenreich O et al. (1999) MAPKAP kinase 2 phosphorylates serum response factor in vitro and in vivo. J Biol Chem. PMID 10318869
- Ryder JW et al. (2000) Effect of contraction on mitogen-activated protein kinase signal transduction in skeletal muscle. Involvement Of the mitogen- and stress-activated protein kinase 1. J Biol Chem. PMID 10625698
- Bأƒآƒأ‚آ¯أƒآ‚أ‚آ؟أƒآ‚أ‚آ½langer LF et al. (2003) Mek2 is dispensable for mouse growth and development. Mol Cell Biol. PMID 12832465
- Janknecht R et al. (1997) Convergence of MAP kinase pathways on the ternary complex factor Sap-1a. EMBO J. PMID 9130707
- Du JY et al. (2006) Cellular mechanisms of carbachol-stimulated Cl- secretion in rat epididymal epithelium. Biol Reprod. PMID 16760378
- Nitsch RM et al. (1996) Serotonin 5-HT2a and 5-HT2c receptors stimulate amyloid precursor protein ectodomain secretion. J Biol Chem. PMID 8626761
- Hetman M et al. (2002) ERK1/2 antagonizes glycogen synthase kinase-3beta-induced apoptosis in cortical neurons. J Biol Chem. PMID 12393899
- Haverstick DM et al. (2000) Inhibition of human prostate cancer proliferation in vitro and in a mouse model by a compound synthesized to block Ca2+ entry. Cancer Res. PMID 10706116
- Sharp AH et al. (1999) Differential cellular expression of isoforms of inositol 1,4,5-triphosphate receptors in neurons and glia in brain. J Comp Neurol. PMID 10096607
- Tao FC et al. (2000) Inositol (1,4,5)trisphosphate metabolism and enhanced calcium mobilization in airway smooth muscle of hyperresponsive rats. Am J Respir Cell Mol Biol. PMID 11017917
- Li Q et al. (1997) Fluoxetine gradually increases [125I]DOI-labelled 5-HT2A/2C receptors in the hypothalamus without changing the levels of Gq- and G11-proteins. Brain Res. PMID 9439849
- LaVoie HA (2003) The role of GATA in mammalian reproduction. Exp Biol Med (Maywood). PMID 14681544
- Chen DB et al. (1998) Prostaglandin F2alpha stimulates the Raf/MEK1/mitogen-activated protein kinase signaling cascade in bovine luteal cells. Endocrinology. PMID 9724043
- Cameron AM et al. (1995) Immunophilin FK506 binding protein associated with inositol 1,4,5-trisphosphate receptor modulates calcium flux. Proc Natl Acad Sci U S A. PMID 7533300
- Kerkelأƒآƒأ‚آ¯أƒآ‚أ‚آ؟أƒآ‚أ‚آ½ R et al. (2002) Distinct roles of mitogen-activated protein kinase pathways in GATA-4 transcription factor-mediated regulation of B-type natriuretic peptide gene. J Biol Chem. PMID 11827958
- Monno S et al. (2000) Insulin-like growth factor I activates c-Jun N-terminal kinase in MCF-7 breast cancer cells. Endocrinology. PMID 10650934
- Raeder EM et al. (1999) Sphingosine blocks human polymorphonuclear leukocyte phagocytosis through inhibition of mitogen-activated protein kinase activation. Blood. PMID 9885231
- Yanazume T et al. (2003) Cardiac p300 is involved in myocyte growth with decompensated heart failure. Mol Cell Biol. PMID 12724418
- Yan C et al. (2003) Functional interplay between angiotensin II and nitric oxide: cyclic GMP as a key mediator. Arterioscler Thromb Vasc Biol. PMID 12524221
- Paolucci L et al. (1999) Protein kinase D in small cell lung cancer cells: rapid activation through protein kinase C. Cancer Res. PMID 9973202
- Hأƒآƒأ‚آ¯أƒآ‚أ‚آ؟أƒآ‚أ‚آ½ser M et al. (2001) MEK kinase activity is not necessary for Raf-1 function. EMBO J. PMID 11296227
- Bأƒآƒأ‚آ¯أƒآ‚أ‚آ؟أƒآ‚أ‚آ½camel C et al. (2004) The serotonin 5-HT2A and 5-HT2C receptors interact with specific sets of PDZ proteins. J Biol Chem. PMID 14988405
- Ravanti L et al. (1999) Induction of collagenase-3 (MMP-13) expression in human skin fibroblasts by three-dimensional collagen is mediated by p38 mitogen-activated protein kinase. J Biol Chem. PMID 9891015
- Guha M et al. (2001) Lipopolysaccharide activation of the MEK-ERK1/2 pathway in human monocytic cells mediates tissue factor and tumor necrosis factor alpha expression by inducing Elk-1 phosphorylation and Egr-1 expression. Blood. PMID 11520792
- Alessi DR et al. (1995) PD 098059 is a specific inhibitor of the activation of mitogen-activated protein kinase kinase in vitro and in vivo. J Biol Chem. PMID 7499206
- Cobb MH et al. (1995) How MAP kinases are regulated. J Biol Chem. PMID 7797459
- Wall NR et al. (2001) Mitogen-activated protein kinase is required for bryostatin 1-induced differentiation of the human acute lymphoblastic leukemia cell line Reh. Cell Growth Differ. PMID 11751459
- Zhou B et al. (2002) The activity of the extracellular signal-regulated kinase 2 is regulated by differential phosphorylation in the activation loop. J Biol Chem. PMID 11839761
- Damjanoska KJ et al. (2003) Chronic fluoxetine differentially affects 5-hydroxytryptamine (2A) receptor signaling in frontal cortex, oxytocin- and corticotropin-releasing factor-containing neurons in rat paraventricular nucleus. J Pharmacol Exp Ther. PMID 12721328
- Morimoto T et al. (2000) Phosphorylation of GATA-4 is involved in alpha 1-adrenergic agonist-responsive transcription of the endothelin-1 gene in cardiac myocytes. J Biol Chem. PMID 10788492
- Boyarsky BK et al. (1999) Sexual functioning in depressed outpatients taking mirtazapine. Depress Anxiety. PMID 10431683
- Sananbenesi F et al. (2002) Phosphorylation of hippocampal Erk-1/2, Elk-1, and p90-Rsk-1 during contextual fear conditioning: interactions between Erk-1/2 and Elk-1. Mol Cell Neurosci. PMID 12498787
- Tremblay JJ et al. (2002) Protein kinase A-dependent cooperation between GATA and CCAAT/enhancer-binding protein transcription factors regulates steroidogenic acute regulatory protein promoter activity. Endocrinology. PMID 12239105
- Soroka V et al. (2002) Induction of neuronal differentiation by a peptide corresponding to the homophilic binding site of the second Ig module of the neural cell adhesion molecule. J Biol Chem. PMID 11983682
- Sanna B et al. (2005) Direct and indirect interactions between calcineurin-NFAT and MEK1-extracellular signal-regulated kinase 1/2 signaling pathways regulate cardiac gene expression and cellular growth. Mol Cell Biol. PMID 15657416
- Chen JJ et al. (2001) Maintenance of serotonin in the intestinal mucosa and ganglia of mice that lack the high-affinity serotonin transporter: Abnormal intestinal motility and the expression of cation transporters. J Neurosci. PMID 11487658
- Lurtz MM et al. (2003) Calmodulin and protein kinase C regulate gap junctional coupling in lens epithelial cells. Am J Physiol Cell Physiol. PMID 12917107
- Nebigil CG et al. (2003) Serotonin is a novel survival factor of cardiomyocytes: mitochondria as a target of 5-HT2B receptor signaling. FASEB J. PMID 12738797
- Paine E et al. (2000) Arachidonic acid activates mitogen-activated protein (MAP) kinase-activated protein kinase 2 and mediates adhesion of a human breast carcinoma cell line to collagen type IV through a p38 MAP kinase-dependent pathway. J Biol Chem. PMID 10753939
- Guilbault B et al. (2004) RasGRP1 sensitizes an immature B cell line to antigen receptor-induced apoptosis. J Biol Chem. PMID 14970203
- Zippel R et al. (1996) The brain specific Ras exchange factor CDC25 Mm: modulation of its activity through Gi-protein-mediated signals. Oncogene. PMID 8700529
- Jacquet E et al. (1992) A mouse CDC25-like product enhances the formation of the active GTP complex of human ras p21 and Saccharomyces cerevisiae RAS2 proteins. J Biol Chem. PMID 1447167
- Chung KC et al. (2001) Intracellular calcium mobilization induces immediate early gene pip92 via Src and mitogen-activated protein kinase in immortalized hippocampal cells. J Biol Chem. PMID 11053438
- Bakovic M et al. (2003) Oncogenic Ha-Ras transformation modulates the transcription of the CTP:phosphocholine cytidylyltransferase alpha gene via p42/44MAPK and transcription factor Sp3. J Biol Chem. PMID 12584202
- Mattingly RR et al. (1996) Phosphorylation-dependent activation of the Ras-GRF/CDC25Mm exchange factor by muscarinic receptors and G-protein beta gamma subunits. Nature. PMID 8717044
- Cussac D et al. (2002) Differential activation of Gq/11 and Gi(3) proteins at 5-hydroxytryptamine(2C) receptors revealed by antibody capture assays: influence of receptor reserve and relationship to agonist-directed trafficking. Mol Pharmacol. PMID 12181434
- Clarke LL et al. (1999) Desensitization of P2Y2 receptor-activated transepithelial anion secretion. Am J Physiol. PMID 10199807
- Li QJ et al. (2000) Novel nuclear target for thrombin: activation of the Elk1 transcription factor leads to chemokine gene expression. Blood. PMID 11090049
- Barry OP et al. (2001) Constitutive ERK1/2 activation in esophagogastric rib bone marrow micrometastatic cells is MEK-independent. J Biol Chem. PMID 11297525
- Tanimura S et al. (2002) Prolonged nuclear retention of activated extracellular signal-regulated kinase 1/2 is required for hepatocyte growth factor-induced cell motility. J Biol Chem. PMID 12032150
- Chrestensen CA et al. (2004) MAPKAP kinase 2 phosphorylates tristetraprolin on in vivo sites including Ser178, a site required for 14-3-3 binding. J Biol Chem. PMID 14688255
- Cox DA et al. (1996) Neomycin selectively inhibits 5-hydroxytryptamine-induced contraction in the guinea pig trachea. J Pharmacol Exp Ther. PMID 8627578
- Yang E et al. (2003) Independent and cooperative activation of chromosomal c-fos promoter by STAT3. J Biol Chem. PMID 12600988
- Dougalis A et al. (2004) The sleep inducing brain lipid cis-oleamide (cOA) does not modulate serotonergic transmission in the CA1 pyramidal neurons of the hippocampus in vitro. Neuropharmacology. PMID 14654098
- Butts DA et al. (2001) The information content of spontaneous retinal waves. J Neurosci. PMID 11157082
- Uchida K et al. (2003) Critical regions for activation gating of the inositol 1,4,5-trisphosphate receptor. J Biol Chem. PMID 12621039
- Puente LG et al. (2000) Evidence for protein kinase C-dependent and -independent activation of mitogen-activated protein kinase in T cells: potential role of additional diacylglycerol binding proteins. J Immunol. PMID 11120810